Organism: Erigeron canadensis
Source: MapMan bin assignment (PLAZA 5.0)

Genes assigned to this bin (1):
- ECA246G0641

MapMan bin: Protein homeostasis > proteolysis > serine-type peptidase activities > mitochondrion Clp-type protease complex > proteolytic component ClpP2
Identifier: 19.4.2.8.1
Parent bin: Protein homeostasis > proteolysis > serine-type peptidase activities > mitochondrion Clp-type protease complex
